Lysine degradation II

Organism: Corchorus olitorius
Source: Plant Reactome R-COL-1119365

Inferred computationally, by protein orthology, from the curated rice pathway; names of forms and residue numbers follow that pathway's proteins.

Parent pathway: Amino acid catabolism

Steps, following the curated links (steps without a link are placed after those that make their inputs):

1. NADPH + L-Lys + alpha-ketoglutarate-----> SACN + H2O + NADP+
Reaction: 2OG [mitochondrial matrix] + L-Lys [mitochondrial matrix] + NADPH [mitochondrial matrix] => H2O + NADP+ [mitochondrial matrix] + SACN [mitochondrial matrix]
Enzyme or catalyst: A0A1R3IV07 [mitochondrion], saccharopine dehydrogenase (NADP+, L-lysine-forming) activity (EC 1.5.1.8)
Where:
  2OG = 2-oxoglutarate(2-)
  L-Lys = L-lysinium(1+)
  SACN = L-saccharopinate(1-)

2. Saccharopine ---> 2-aminoadipate-6-semialdehyde
Reaction: H2O + SACN [plastid] + NAD+ [plastid stroma] => 2-aminoadipate-6-semialdehyde [plastid] + L-Glu [plastid stroma] + NADH [plastid stroma]
Enzyme or catalyst: A0A1R3G8U0 [plastid], saccharopine dehydrogenase (NAD+, L-glutamate-forming) activity (EC 1.5.1.9)
Where:
  2-aminoadipate-6-semialdehyde = allysine
  L-Glu = L-glutamate(1-)

3. 2-aminoadipate-6-semialdehyde + NAD + H2O ---> alpha-aminoadipate + NADH
Reaction: H2O + 2-aminoadipate-6-semialdehyde [mitochondrial matrix] + NAD+ [mitochondrial matrix] => alpha-aminoadipate [mitochondrial matrix] + NADH [mitochondrial matrix]
Enzyme or catalyst: Homologues of aminoadipate semialdehyde dehydrogenase [mitochondrial matrix], L-aminoadipate-semialdehyde dehydrogenase [NAD(P)+] activity (EC 1.2.1.31)
Where:
  alpha-aminoadipate = 2-aminoadipic acid
  Homologues of aminoadipate semialdehyde dehydrogenase = any of A0A1R3JAH2, A0A1R3H725

4. 2-ketoadipate + lipoamide ---> S-glutaryldihydroliopamide + CO2
Reaction: 2-OA + LIPAM => S-glutaryldihydrolipoamide + CO2
Takes place in: mitochondrial matrix
Enzyme or catalyst: Homologues of 2-oxoglutarate dehydrogenase E1 component, oxoglutarate dehydrogenase (succinyl-transferring) activity (EC 1.2.4.2)
Where:
  2-OA = 2-oxoadipate(2-)
  LIPAM = lipoamide
  S-glutaryldihydrolipoamide = S(8)-glutaryldihydrolipoamide
  Homologues of 2-oxoglutarate dehydrogenase E1 component = any of A0A1R3JQD6, A0A1R3JPX9
Next: step 5

5. S-glutaryldihydrolipoamide + succinyl-CoA ----> Glutaryl-CoA + S-succinyldihydrolipoamide
Reaction: S-glutaryldihydrolipoamide + SUCC-CoA => S-succinyldihydrolipoamide + GL-CoA
Takes place in: mitochondrial matrix
Enzyme or catalyst: Homologues of 2-oxoglutarate dehydrogenase E2 component, dihydrolipoyllysine-residue succinyltransferase activity (EC 2.3.1.61)
Where:
  SUCC-CoA = succinyl-CoA(5-)
  S-succinyldihydrolipoamide = S(8)-succinyldihydrolipoamide
  GL-CoA = glutaryl-CoA(5-)
  Homologues of 2-oxoglutarate dehydrogenase E2 component = any of A0A1R3KB99, A0A1R3H381

Genes (8): A0A1R3G8U0, A0A1R3H381, A0A1R3H725, A0A1R3IV07, A0A1R3JAH2, A0A1R3JPX9, A0A1R3JQD6, A0A1R3KB99